EMBL GEMs Riemerella anatipestifer ATCC 11845 DSM 15868: Sulfur metabolism
Organism: Riemerella anatipestifer ATCC 11845 DSM 15868
3 reactions.
The model file names no subsystems; reactions are grouped by the subsystem or pathway that their identifiers have in BiGG, VMH, KEGG or MetaCyc, so a group may be only a fragment of its pathway.

1. Sulfite reductase (menaquinol) periplasmic
   3 Menaquinol 8 [cytosol] + 2 H+ [periplasm] + Sulfite [periplasm] => 3 Menaquinone 8 [cytosol] + 3 H2O [periplasm] + Hydrogen sulfide [periplasm]

2. Thiosulfate Reductase, EC 2.8.1.3
   2 Reduced glutathione + Thiosulfate <=> Oxidized glutathione + Hydrogen sulfide + Sulfite  (cytosol)

3. Sulfite reductase (ferredoxin dependent)
   8 H+ + Sulfite + 3 Ferredoxin (reduced form 4:2) => 3 H2O + Hydrogen sulfide + 3 Ferredoxin (oxidized form 4:2)  (cytosol)